AGORA2 Acidaminococcus massiliensis Marseille P2828: Pyruvate metabolism
Organism: Acidaminococcus massiliensis Marseille P2828
18 reactions and 21 genes.

1. acetaldehyde dehydrogenase (acetylating), EC 1.2.1.10
   Acetaldehyde + CoA + NAD+ <-> Acetyl-CoA + H+ + NADH  (cytosol)
   Genes: (BQ2657_RS01265 or BQ2657_RS03195) or (BQ2657_RS03210 or BQ2657_RS03190 or BQ2657_RS01265 or BQ2657_RS03195)

2. Pyruvate-flavodoxin oxidoreductase (EC 1.2.7.-), EC 1.2.7.1
   Acetyl-CoA + CO2 + Reduced ferredoxin <-> CoA + Oxidized ferredoxin + H+ + Pyruvate  (cytosol)
   Genes: nifJ or nifJ

3. 2-aceto-2-hydroxybutanoate synthase, EC 2.2.1.6
   2-Oxobutanoate + H+ + Pyruvate -> (S)-2-Aceto-2-hydroxybutanoate + CO2  (cytosol)
   Genes: (ilvB or ilvB) or (ilvN or ilvN)

4. D-Lactate Dehydrogenase, EC 1.1.1.28
   D-lactate + NAD+ <-> H+ + NADH + Pyruvate  (cytosol)
   Genes: BQ2657_RS04850 or BQ2657_RS09620

5. pyruvate formate lyase, EC 2.3.1.54
   CoA + Pyruvate -> Acetyl-CoA + Formate  (cytosol)
   Genes: pflB

6. phosphotransacetylase, EC 2.3.1.8
   Acetyl-CoA + phosphate <-> Acetyl phosphate + CoA  (cytosol)
   Genes: pta

7. acetate kinase, EC 2.7.2.1
   Acetate + ATP <-> Acetyl phosphate + ADP  (cytosol)
   Genes: BQ2657_RS06465

8. alcohol dehydrogenase (glycerol), EC 1.1.1.1
   D-Glyceraldehyde + H+ + NADH <-> Glycerol + NAD+  (cytosol)
   Genes: BQ2657_RS03195 or BQ2657_RS01265 or BQ2657_RS03210 or BQ2657_RS03190

9. alcohol dehydrogenase (butanol), EC 1.1.1.-
   butanol + NAD+ <-> Butanal + H+ + NADH  (cytosol)
   Genes: BQ2657_RS01885 or BQ2657_RS04755

10. alcohol dehydrogenase Propanal
   H+ + NADH + Propanal <-> NAD+ + 1-Propanol  (cytosol)
   Genes: BQ2657_RS03190 or BQ2657_RS03210 or BQ2657_RS01265 or BQ2657_RS03195

11. Aldose Reductase (Methylglyoxal), EC 1.1.1.-
   H+ + methylglyoxal + NADPH -> hydroxyacetone + NADP+  (cytosol)
   Genes: BQ2657_RS04755 or BQ2657_RS01885

12. Dihydroxyacetone phosphotransferase, EC 2.7.1.121
   glycerone + Phosphoenolpyruvate -> Dihydroxyacetone phosphate + Pyruvate  (cytosol)
   Genes: BQ2657_RS08560

13. D-lactate dehydrogenase, EC 1.1.2.4
   D-lactate + Ubiquinone-8 -> Pyruvate + Ubiquinol-8  (cytosol)
   Genes: BQ2657_RS04850 or BQ2657_RS09620

14. Lactoylglutathione Lyase, EC 4.4.1.5
   Reduced glutathione + methylglyoxal -> (R)-S-lactoylglutathionate(1-)  (cytosol)
   Genes: BQ2657_RS08335

15. L-Lactate dehydrogenase, irreversible
   2 Ferricytochrome c + L-lactate -> 2 Ferrocytochrome C + 2 H+ + Pyruvate  (cytosol)
   Genes: BQ2657_RS10915

16. L-Lactate dehydrogenase (ubiquinone), EC 1.1.2.3
   L-lactate + Ubiquinone-8 -> Pyruvate + Ubiquinol-8  (cytosol)
   Genes: (BQ2657_RS08530 or BQ2657_RS07390 or BQ2657_RS11440) or BQ2657_RS10915

17. L-Lactate dehydrogenase (menaquinone), EC 1.1.2.3
   L-lactate + Menaquinone 8 -> Menaquinol 8 + Pyruvate  (cytosol)
   Genes: (BQ2657_RS11440 or BQ2657_RS07390 or BQ2657_RS08530) or BQ2657_RS10915

18. Malic Enzyme (NADP), EC 1.1.1.40
   L-malate + NADP+ -> CO2 + NADPH + Pyruvate  (cytosol)
   Genes: BQ2657_RS07700

Genes: BQ2657_RS01265, BQ2657_RS03195, BQ2657_RS03210, BQ2657_RS03190, ilvB, ilvN, BQ2657_RS06465, BQ2657_RS01885, BQ2657_RS04755, BQ2657_RS08560, BQ2657_RS04850, BQ2657_RS09620, BQ2657_RS08335, BQ2657_RS10915, BQ2657_RS08530, BQ2657_RS07390, BQ2657_RS11440, BQ2657_RS07700, pflB, nifJ, pta